[Kluyvera] intestini MRY16-398
==============================

Carbohydrate-active enzymes of this genome, by CAZy family (locus or protein name [GenBank protein]).
Taxonomy ID: 1898961
Lineage: cellular organisms; Bacteria; Pseudomonadati; Pseudomonadota; Gammaproteobacteria; Enterobacterales; Enterobacteriaceae; Phytobacter; [Kluyvera] intestini
Glycoside Hydrolases (GH) in 74 proteins; GlycosylTransferases (GT) in 50 proteins; Polysaccharide Lyases (PL) in 1 proteins; Carbohydrate Esterases (CE) in 6 proteins; Carbohydrate-Binding Modules (CBM) in 13 proteins

GH1 (10): MRY16398_39660 (BglA) [BBE78910.1]; MRY16398_17300 [BBE76674.1]; MRY16398_15250 (BglA) [BBE76469.1]; MRY16398_15780 [BBE76522.1]; MRY16398_00390 [BBE74983.1]; MRY16398_09160 [BBE75860.1]; MRY16398_09780 [BBE75922.1]; MRY16398_11040 [BBE76048.1]; MRY16398_39670 [BBE78911.1]; MRY16398_39420 [BBE78886.1]
GH2 (3): MRY16398_43740 (LacZ) [BBE79318.1]; MRY16398_p12230 (LacZ) [BBE80823.1]; MRY16398_27130 (LacZ) [BBE77657.1]
GH3 (2): MRY16398_17370 (BglX) [BBE76681.1]; MRY16398_21460 (NagZ) [BBE77090.1]
GH4 (3): MRY16398_13720 [BBE76316.1]; MRY16398_22480 [BBE77192.1]; MRY16398_00210 [BBE74965.1]
GH5+CBM35 (1): MRY16398_15240 [BBE76468.1]
GH8 (3): MRY16398_02370 [BBE75181.1]; MRY16398_09510 [BBE75895.1]; MRY16398_02290 [BBE75173.1]
GH13 (4): MRY16398_01750 [BBE75119.1]; MRY16398_28200 [BBE77764.1]; MRY16398_20160 (AmyA) [BBE76960.1]; MRY16398_50000 [BBE79944.1]
GH15 (1): MRY16398_17160 [BBE76660.1]
GH19 (1): MRY16398_25020 [BBE77446.1]
GH23 (5): MRY16398_24940 [BBE77438.1]; MRY16398_48370 [BBE79781.1]; MRY16398_08560 (MltC) [BBE75800.1]; MRY16398_34350 (EmtA) [BBE78379.1]; MRY16398_13410 (MltF) [BBE76285.1]
GH23+CBM50+CBM50 (1): MRY16398_45880 (MltD) [BBE79532.1]
GH24 (7): MRY16398_12960 [BBE76240.1]; MRY16398_19550 [BBE76899.1]; MRY16398_37760 [BBE78720.1]; MRY16398_26330 [BBE77577.1]; MRY16398_36660 [BBE78610.1]; MRY16398_35170 [BBE78461.1]; MRY16398_52820 [BBE80226.1]
GH28 (1): MRY16398_01080 (fragment) [BBE75052.1]
GH31 (2): MRY16398_21950 [BBE77139.1]; MRY16398_39360 [BBE78880.1]
GH32 (1): MRY16398_07890 [BBE75733.1]
GH33 (1): MRY16398_27400 [BBE77684.1]
GH37 (2): MRY16398_02520 (TreF) [BBE75196.1]; MRY16398_34320 (TreA) [BBE78376.1]
GH42 (1): MRY16398_25380 [BBE77482.1]
GH43 (1): MRY16398_47080 [BBE79652.1]
GH43+CBM91 (3): MRY16398_55740 [BBE80518.1]; MRY16398_10820 [BBE76026.1]; MRY16398_49390 [BBE79883.1]
GH53 (1): MRY16398_25370 [BBE77481.1]
GH73 (1): MRY16398_21170 (FlgJ) [BBE77061.1]
GH77 (1): MRY16398_03800 [BBE75324.1]
GH88 (1): MRY16398_55680 [BBE80512.1]
GH102 (1): MRY16398_10030 (MltA) [BBE75947.1]
GH103 (1): MRY16398_11200 [BBE76064.1]
GH104 (2): MRY16398_36790 (fragment) [BBE78623.1]; MRY16398_11900 [BBE76134.1]
GH105 (1): MRY16398_35970 [BBE78541.1]
GH127 (1): MRY16398_01570 [BBE75101.1]
GH186 (2): MRY16398_20850 (MdoG) [BBE77029.1]; MRY16398_29710 (MdoD) [BBE77915.1]
GHnc (3): MRY16398_p11730 [BBE80773.1]; MRY16398_01760 [BBE75120.1]; MRY16398_21360 (MltG) [BBE77080.1]
GT2 (15): MRY16398_33450 (YfdH) [BBE78289.1]; MRY16398_17860 (WcaE) [BBE76730.1]; MRY16398_18040 [BBE76748.1]; MRY16398_02350 [BBE75179.1]; MRY16398_18150 [BBE76759.1]; MRY16398_01220 [BBE75066.1]; MRY16398_31820 [BBE78126.1]; MRY16398_01350 [BBE75079.1]; MRY16398_01200 [BBE75064.1]; MRY16398_02250 [BBE75169.1]; MRY16398_17820 (WcaA) [BBE76726.1]; MRY16398_09570 (WssB) [BBE75901.1]; MRY16398_42500 (ArnC) [BBE79194.1]; MRY16398_20860 (MdoH) [BBE77030.1]; MRY16398_25780 [BBE77522.1]
GT2+GT2 (1): MRY16398_18070 [BBE76751.1]
GT4 (5): MRY16398_01230 [BBE75067.1]; MRY16398_17970 (WcaL) [BBE76741.1]; MRY16398_17910 (WcaI) [BBE76735.1]; MRY16398_01270 (fragment) [BBE75071.1]; MRY16398_01240 [BBE75068.1]
GT5 (1): MRY16398_03710 (GlgA) [BBE75315.1]
GT8 (1): MRY16398_44990 [BBE79443.1]
GT9 (5): MRY16398_48900 [BBE79834.1]; MRY16398_01300 (WaaC) [BBE75074.1]; MRY16398_01250 [BBE75069.1]; MRY16398_01290 [BBE75073.1]; MRY16398_01310 [BBE75075.1]
GT19 (1): MRY16398_46170 (LpxB) [BBE79561.1]
GT20 (1): MRY16398_36220 [BBE78566.1]
GT26 (1): MRY16398_54480 (WecG) [BBE80392.1]
GT28 (1): MRY16398_47280 (MurG) [BBE79672.1]
GT30 (1): MRY16398_01210 [BBE75065.1]
GT35 (2): MRY16398_03720 (GlgP) [BBE75316.1]; MRY16398_03790 [BBE75323.1]
GT41 (1): MRY16398_20210 [BBE76965.1]
GT51 (4): MRY16398_05660 (MtgA) [BBE75510.1]; MRY16398_46470 [BBE79591.1]; MRY16398_13750 (PbpC) [BBE76319.1]; MRY16398_03990 [BBE75343.1]
GT56 (1): MRY16398_54500 (WecF) [BBE80394.1]
GT83 (1): MRY16398_42530 (ArnT) [BBE79197.1]
GT107+GT107 (1): MRY16398_07090 (KpsC) [BBE75653.1]
GT119 (2): MRY16398_47290 (FtsW) [BBE79673.1]; MRY16398_40920 [BBE79036.1]
GT120 (1): MRY16398_54490 (WzyE) [BBE80393.1]
GT121 (1): MRY16398_01280 [BBE75072.1]
GTnc (3): MRY16398_17840 [BBE76728.1]; MRY16398_07050 [BBE75649.1]; MRY16398_18110 [BBE76755.1]
PL5 (1): MRY16398_28910 (AlgL) [BBE77835.1]
CE4 (1): MRY16398_45590 [BBE79503.1]
CE4+GH153 (1): MRY16398_31830 (PgaB) [BBE78127.1]
CE8 (1): MRY16398_40000 [BBE78944.1]
CE9 (2): MRY16398_40660 [BBE79010.1]; MRY16398_55060 (Nagα-2) [BBE80450.1]
CE11 (1): MRY16398_47220 (LpxC) [BBE79666.1]
CBM34+GH13 (1): MRY16398_44450 (MalZ) [BBE79389.1]
CBM48+GH13 (4): MRY16398_28190 [BBE77763.1]; MRY16398_03680 (GlgB) [BBE75312.1]; MRY16398_28210 [BBE77765.1]; MRY16398_03690 (GlgX) [BBE75313.1]
CBM50 (3): MRY16398_35650 [BBE78509.1]; MRY16398_10580 (NlpD) [BBE76002.1]; MRY16398_09340 [BBE75878.1]